One subsystem of AGORA2 Lactobacillus johnsonii ERR2221124, a genome-scale metabolic model of Lactobacillus johnsonii ERR2221124, version 2.01: 15 reactions and 6 genes.
Reactions are grouped by the subsystem they have in other AGORA2 strains.

1. 1,4-beta-D-Glucan glucohydrolase, EC 3.2.1.21
   cellobiose + H2O → 2 D-glucose  (cytoplasm)
   Genes: ERR2221124.contigs.RAST.CDS.1246

2. beta-glucosidase (methyl-alpha-D-glucoside), EC 3.2.1.21
   H2O + alpha-Methyl-D-glucoside ⇌ D-glucose + methanol  (cytoplasm)
   Genes: ERR2221124.contigs.RAST.CDS.1246

3. beta-glucosidase, EC 3.2.1.21
   H2O + beta-Methylglucoside ⇌ D-glucose + methanol  (cytoplasm)
   Genes: ERR2221124.contigs.RAST.CDS.1246

4. Maltose phosphorylase, EC 2.4.1.8
   Maltose + phosphate ⇌ beta D-Glucose 1-phosphate + D-glucose  (cytoplasm)
   Genes: ERR2221124.contigs.RAST.CDS.1265 and ERR2221124.contigs.RAST.CDS.1265

5. alpha,alpha-Trehalose:orthophosphate beta-D-glucosyltransferase, EC 2.4.1.64
   phosphate + Trehalose ⇌ beta D-Glucose 1-phosphate + D-glucose  (cytoplasm)
   Genes: ERR2221124.contigs.RAST.CDS.1265 and ERR2221124.contigs.RAST.CDS.1265

6. Maltodextrin glucosidase (dextrin), EC 3.2.1.20
   Dextrin + 5 H2O → 6 D-glucose  (cytoplasm)
   Genes: ERR2221124.contigs.RAST.CDS.1263

7. beta-fructofuranosidase, EC 3.2.1.26
   H2O + Sucrose 6-phosphate → D-Fructose + D-Glucose 6-phosphate  (cytoplasm)
   Genes: ERR2221124.contigs.RAST.CDS.74

8. Isomaltose 6-alpha-D-glucanohydrolase, EC 3.2.1.10
   H2O + Isomaltose, Brachiose → 2 D-glucose  (cytoplasm)
   Genes: ERR2221124.contigs.RAST.CDS.1263

9. maltose-6-phosphate hydrolase, EC 3.2.1.122
   H2O + Maltose 6-phosphate → D-Glucose 6-phosphate + D-glucose  (cytoplasm)

10. Maltodextrin glucosidase (maltoheptaose), EC 3.2.1.1
   H2O + maltoheptaose → D-glucose + Maltohexaose  (cytoplasm)
   Genes: ERR2221124.contigs.RAST.CDS.1263

11. Maltodextrin glucosidase (maltohexaose), EC 3.2.1.1
   H2O + Maltohexaose → D-glucose + maltopentaose  (cytoplasm)
   Genes: ERR2221124.contigs.RAST.CDS.1263

12. Maltodextrin glucosidase (maltopentaose), EC 3.2.1.1
   H2O + maltopentaose → D-glucose + Maltotetraose  (cytoplasm)
   Genes: ERR2221124.contigs.RAST.CDS.1263

13. Maltodextrin glucosidase (maltotetraose), EC 3.2.1.1
   H2O + Maltotetraose → D-glucose + maltotriose  (cytoplasm)
   Genes: ERR2221124.contigs.RAST.CDS.1263

14. Maltodextrin Glucosidase (Maltotriose), EC 3.2.1.20
   H2O + maltotriose → D-glucose + Maltose  (cytoplasm)
   Genes: ERR2221124.contigs.RAST.CDS.1263

15. Alpha-Glucosidase, EC 3.2.1.20
   H2O + Maltose → 2 D-glucose  (cytoplasm)
   Genes: ERR2221124.contigs.RAST.CDS.1263 or ERR2221124.contigs.RAST.CDS.135 or ERR2221124.contigs.RAST.CDS.106

Subsystem: Starch and sucrose metabolism